Organism: Streptococcus salivarius K12. Proteins placed by automatic annotation (unreviewed entries).

Sub-pathway: 2-amino-4-hydroxy-6-hydroxymethyl-7,8-dihydropteridine diphosphate from 7,8-dihydroneopterin triphosphate
Step 3 of 4: dihydroneopterin aldolase (EC 4.1.2.25). Genes: RSSL_00418 (J7T4P6)
  7,8-dihydroneopterin = 6-hydroxymethyl-7,8-dihydropterin + glycolaldehyde [RHEA:10540]
Step 4 of 4: 2-amino-4-hydroxy-6-hydroxymethyldihydropteridine diphosphokinase (EC 2.7.6.3). Genes: RSSL_00419 (J7TN00)
  6-hydroxymethyl-7,8-dihydropterin + ATP = (7,8-dihydropterin-6-yl)methyl diphosphate + AMP + H(+) [RHEA:11412]

Sub-pathway: 7,8-dihydrofolate from 2-amino-4-hydroxy-6-hydroxymethyl-7,8-dihydropteridine diphosphate and 4-aminobenzoate
Step 1 of 2: dihydropteroate synthase (EC 2.5.1.15). Genes: RSSL_00416 (J7SHR4)
  (7,8-dihydropterin-6-yl)methyl diphosphate + 4-aminobenzoate = 7,8-dihydropteroate + diphosphate [RHEA:19949]

Sub-pathway: 5,6,7,8-tetrahydrofolate from 7,8-dihydrofolate
Step 1 of 1: dihydrofolate reductase (EC 1.5.1.3). Genes: RSSL_01646 (J7T6I2)
  (6S)-5,6,7,8-tetrahydrofolate + NADP(+) = 7,8-dihydrofolate + NADPH + H(+) [RHEA:15009]

Pathway: tetrahydrofolate biosynthesis (cofactor biosynthesis) in Streptococcus salivarius K12.
